Protein biosynthesis > ribosome biogenesis > rRNA biosynthesis > RNA endonuclease (FCF1)
Davidia involucrata, MapMan bin assignment (PLAZA 5.0)

Identifier: 17.1.1.7
Parent bin: Protein biosynthesis > ribosome biogenesis > rRNA biosynthesis

Genes assigned to this bin (1):
- Dinv32536
